Menaquinone biosynthesis in Phaeovibrio sulfidiphilus

Class: Quinol/quinone metabolism. Proteins placed by automatic annotation (unreviewed entries).

Sub-pathway: menaquinol from 1,4-dihydroxy-2-naphthoate
Step 1 of 2: 1,4-dihydroxy-2-naphthoate polyprenyltransferase (EC 2.5.1.74). Genes: menA (IHV25_00915, A0A8J6YWY7)
  an all-trans-polyprenyl diphosphate + 1,4-dihydroxy-2-naphthoate + H(+) = a 2-demethylmenaquinol + CO2 + diphosphate [RHEA:26478]
Step 2 of 2: demethylmenaquinone methyltransferase (EC 2.1.1.163); 2-methoxy-6-polyprenyl-1,4-benzoquinol methylase (EC 2.1.1.201). Genes: ubiE (IHV25_00920, A0A8J6YLX3), ubiE (IHV25_05500, A0A8J6YME0)
  a 2-demethylmenaquinol + S-adenosyl-L-methionine = a menaquinol + S-adenosyl-L-homocysteine + H(+) [RHEA:42640]
  a 2-methoxy-6-(all-trans-polyprenyl)benzene-1,4-diol + S-adenosyl-L-methionine = a 5-methoxy-2-methyl-3-(all-trans-polyprenyl)benzene-1,4-diol + S-adenosyl-L-homocysteine + H(+) [RHEA:28286]
